Organism: Brassica oleracea
Source: MapMan bin assignment (PLAZA 5.0)

Oxidase (8):
BolC9t57654H, BolC9t57652H, BolC4t21775H, BolC2t06469H, BolC2t06465H, BolC2t07636H, BolC4t21774H, BolC9t59356H

MapMan bin: Redox homeostasis > ascorbate-based redox regulation > ascorbate metabolism > L-gulose and D-gluconorate biosynthesis pathways
Identifier: 10.5.6.2
Parent bin: Redox homeostasis > ascorbate-based redox regulation > ascorbate metabolism
Child terms with annotated genes: Redox homeostasis > ascorbate-based redox regulation > ascorbate metabolism > L-gulose and D-gluconorate biosynthesis pathways > L-gulono-1,4-lactone oxidase (GULLO) (8)
